# Coenzyme metabolism > iron-sulfur cluster assembly machinery > mitochondrial ISC system > export machinery > sulfhydryl oxidase (ERV1)

Organism: Asparagus officinalis
Source: MapMan bin assignment (PLAZA 5.0)

Genes assigned to this bin (1):
- evm.TU.AsparagusV1_07.2974.V1.1

Identifier: 7.11.2.3.2
Parent bin: Coenzyme metabolism > iron-sulfur cluster assembly machinery > mitochondrial ISC system > export machinery
